L-serine biosynthesis in Haloplanus salinus

Class: Amino-acid biosynthesis. Proteins placed by automatic annotation (unreviewed entries).

Sub-pathway: L-serine from 3-phospho-D-glycerate
Step 1 of 3: phosphoglycerate dehydrogenase (EC 1.1.1.95). Genes: DU504_07730 (A0A368ND15)
  (2R)-3-phosphoglycerate + NAD(+) = 3-phosphooxypyruvate + NADH + H(+) [RHEA:12641]

Not placed at a step:
Other members. Genes: serB (DU504_07735, A0A368NAN7)
